One subsystem of EMBL GEMs Nitrosococcus halophilus Nc 4, a genome-scale metabolic model of Nitrosococcus halophilus Nc 4: 21 reactions and 18 genes.
The model file names no subsystems; reactions are grouped by the subsystem or pathway that their identifiers have in BiGG, VMH, KEGG or MetaCyc, so a group may be only a fragment of its pathway.

reaction | equation | compartment | EC | gene rule | PMID
Acetaldehyde reversible transport | Acetaldehyde [extracellular space] <-> Acetaldehyde [cytosol] | several | - | none (spontaneous) | -
L arganine reversible transport via proton symport | L-Arginine [extracellular space] + H+ [extracellular space] -> L-Arginine [cytosol] + H+ [cytosol] | several | - | WP_013031160.1 | -
ARGtiDF | L-Arginine [extracellular space] <-> L-Arginine [cytosol] | several | - | WP_049780673.1 | -
Benzoate transport (diffusion) | Benzoate [extracellular space] <-> Benzoate [cytosol] | several | - | none (spontaneous) | -
Choline transport via proton symport | Choline [extracellular space] + H+ [extracellular space] <-> Choline [cytosol] + H+ [cytosol] | several | - | WP_013033849.1 | -
Citrate transport via succinate antiport | Succinate [cytosol] + Citrate [extracellular space] -> Citrate [cytosol] + Succinate [extracellular space] | several | - | WP_013031806.1 | -
CO2 transporter via diffusion | CO2 [extracellular space] <-> CO2 [cytosol] | several | - | none (spontaneous) | -
Ethanolamine transport via diffusion  extracellular | Ethanolamine [extracellular space] <-> Ethanolamine [cytosol] | several | - | - | -
H2O transport via diffusion | H2O [extracellular space] <-> H2O [cytosol] | several | - | none (spontaneous) | -
H2St | Hydrogen sulfide [extracellular space] <-> Hydrogen sulfide [cytosol] | several | - | none (spontaneous) | -
Potassium reversible transport  via proton symport | H+ [extracellular space] + Potassium [extracellular space] -> H+ [cytosol] + Potassium [cytosol] | several | - | WP_013032835.1 or WP_013034461.1 or WP_013034757.1 or WP_041355055.1 | -
LYStiDF | L-Lysine [extracellular space] <-> L-Lysine [cytosol] | several | - | WP_049780673.1 | -
Sodium proton antiporter  HNA is 11 | Sodium [cytosol] + H+ [extracellular space] -> H+ [cytosol] + Sodium [extracellular space] | several | - | WP_013032566.1 or WP_013032768.1 or WP_013032821.1 or WP_013032825.1 or WP_013032827.1 | -
Ammonia reversible transport | Ammonium [extracellular space] <-> Ammonium [cytosol] | several | - | WP_041355870.1 (can also be spontaneous) | -
O2 transport  diffusion | O2 [extracellular space] <-> O2 [cytosol] | several | - | none (spontaneous) | -
L proline reversible transport via proton symport | H+ [extracellular space] + L-Proline [extracellular space] <-> H+ [cytosol] + L-Proline [cytosol] | several | - | WP_013033645.1 | -
Na+/Proline-L symporter | Sodium [extracellular space] + L-Proline [extracellular space] -> Sodium [cytosol] + L-Proline [cytosol] | several | - | WP_013033645.1 or WP_083761413.1 | -
Spermidine transport out via proton antiport | Spermidine [cytosol] + H+ [extracellular space] -> H+ [cytosol] + Spermidine [extracellular space] | several | - | WP_013034688.1 | -
Xanthosine transport in via proton symport | H+ [extracellular space] + Xanthosine [extracellular space] <-> H+ [cytosol] + Xanthosine [cytosol] | several | - | - | -
Ornithine transport via diffusion | Ornithine [extracellular space] <-> Ornithine [cytosol] | several | - | WP_049780673.1 | -
Putrescine/ornithine antiporter | Ornithine [cytosol] + Putrescine [extracellular space] <-> Putrescine [cytosol] + Ornithine [extracellular space] | several | - | WP_013033029.1 | -

Subsystem: Transport, extracellular